A KEGG organism pathway
Organism: Brucella ceti TE28753-12 (Prokaryotes > Bacteria > Alphaproteobacteria > Brucella)
Derived from the reference map by orthology, which does not show that the pathway is active here.
Only part of this genome's gene assignments is listed here.

## Reaction sequence 1
1) Pimeloyl-[acyl-carrier protein] => 8-Amino-7-oxononanoate. Pimeloyl-[acyl-carrier protein] + L-Alanine <=> 8-Amino-7-oxononanoate + Acyl-carrier protein + CO2 (R10124, EC 2.3.1.47). Catalysed by 8-amino-7-oxononanoate synthase: V568_200868.
2) New starting compound: Pimeloyl-CoA => 8-Amino-7-oxononanoate. Pimeloyl-CoA + L-Alanine <=> 8-Amino-7-oxononanoate + CoA + CO2 (R03210, EC 2.3.1.47). Catalysed by 8-amino-7-oxononanoate synthase: V568_200868.
3) 8-Amino-7-oxononanoate => 7,8-Diaminononanoate. S-Adenosyl-L-methionine + 8-Amino-7-oxononanoate <=> S-Adenosyl-4-methylthio-2-oxobutanoate + 7,8-Diaminononanoate (R03231, EC 2.6.1.62). Catalysed by adenosylmethionine---8-amino-7-oxononanoate aminotransferase: V568_200870.
4) 7,8-Diaminononanoate => Dethiobiotin. ATP + 7,8-Diaminononanoate + CO2 <=> ADP + Orthophosphate + Dethiobiotin (R03182, EC 6.3.3.3). Catalysed by dethiobiotin synthetase: V568_200869.
5) Dethiobiotin => Biotin. Dethiobiotin + Sulfur donor + 2 S-Adenosyl-L-methionine + 2 e- + 2 H+ <=> Biotin + 2 L-Methionine + 2 5'-Deoxyadenosine (R01078, EC 2.8.1.6). Catalysed by biotin synthase: V568_200867.

## Reaction sequence 2 (genes listed for only part of it)
1) Malonyl-[acyl-carrier protein] => Malonyl-[acp] methyl ester. Reaction R09543.
2) Malonyl-[acp] methyl ester => 3-Ketoglutaryl-[acp] methyl ester. Malonyl-[acp] methyl ester + Malonyl-[acyl-carrier protein] <=> 3-Ketoglutaryl-[acp] methyl ester + CO2 + Acyl-carrier protein (R10115, EC 2.3.1.179, 2.3.1.41). Catalysed by 3-oxoacyl-[acyl-carrier-protein] synthase I: V568_102228; 3-oxoacyl-[acyl-carrier-protein] synthase II: V568_101259, V568_101260, V568_101683.
3) 3-Ketoglutaryl-[acp] methyl ester => 3-Hydroxyglutaryl-[acp] methyl ester. 3-Ketoglutaryl-[acp] methyl ester + NADPH + H+ <=> 3-Hydroxyglutaryl-[acp] methyl ester + NADP+ (R10116, EC 1.1.1.100). Catalysed by 3-oxoacyl-[acyl-carrier protein] reductase: V568_101685, V568_200069, fabG (V568_200313), V568_200580, V568_200977.
4) 3-Hydroxyglutaryl-[acp] methyl ester => Enoylglutaryl-[acp] methyl ester. 3-Hydroxyglutaryl-[acp] methyl ester <=> Enoylglutaryl-[acp] methyl ester + H2O (R10117, EC 4.2.1.59). Catalysed by 3-hydroxyacyl-[acyl-carrier-protein] dehydratase: fabZ (V568_100927).
5) Enoylglutaryl-[acp] methyl ester => Glutaryl-[acp] methyl ester. Enoylglutaryl-[acp] methyl ester + NADPH + H+ <=> Glutaryl-[acp] methyl ester + NADP+ (R10118, EC 1.3.1.10). Catalysed by enoyl-[acyl-carrier protein] reductase I: V568_101724, V568_102229.
6) Glutaryl-[acp] methyl ester => 3-Ketopimeloyl-[acp] methyl ester. Glutaryl-[acp] methyl ester + Malonyl-[acyl-carrier protein] <=> 3-Ketopimeloyl-[acp] methyl ester + CO2 + Acyl-carrier protein (R10119, EC 2.3.1.179, 2.3.1.41). Catalysed by 3-oxoacyl-[acyl-carrier-protein] synthase I: V568_102228; 3-oxoacyl-[acyl-carrier-protein] synthase II: V568_101259, V568_101260, V568_101683.
7) 3-Ketopimeloyl-[acp] methyl ester => 3-Hydroxypimeloyl-[acp] methyl ester. 3-Ketopimeloyl-[acp] methyl ester + NADPH + H+ <=> 3-Hydroxypimeloyl-[acp] methyl ester + NADP+ (R10120, EC 1.1.1.100). Catalysed by 3-oxoacyl-[acyl-carrier protein] reductase: V568_101685, V568_200069, fabG, V568_200580, V568_200977.
8) 3-Hydroxypimeloyl-[acp] methyl ester => Enoylpimeloyl-[acp] methyl ester. 3-Hydroxypimeloyl-[acp] methyl ester <=> Enoylpimeloyl-[acp] methyl ester + H2O (R10121, EC 4.2.1.59). Catalysed by 3-hydroxyacyl-[acyl-carrier-protein] dehydratase: fabZ.
9) Enoylpimeloyl-[acp] methyl ester => Pimeloyl-[acyl-carrier protein] methyl ester. Enoylpimeloyl-[acp] methyl ester + NADPH + H+ <=> Pimeloyl-[acyl-carrier protein] methyl ester + NADP+ (R10122, EC 1.3.1.10). Catalysed by enoyl-[acyl-carrier protein] reductase I: V568_101724, V568_102229.
10) Pimeloyl-[acyl-carrier protein] methyl ester => Pimeloyl-[acyl-carrier protein]. Reaction R09725.

## Further reactions
* 8-Amino-7-(carboxyamino)nonanoate => Dethiobiotin. 8-Amino-7-(carboxyamino)nonanoate + ATP <=> Dethiobiotin + ADP + Orthophosphate (R12934, EC 6.3.3.3). Catalysed by dethiobiotin synthetase: V568_200869.
* Biotin => Biotinyl-5'-AMP. ATP + Biotin <=> Diphosphate + Biotinyl-5'-AMP (R01074, EC 6.3.4.15). Catalysed by BirA family transcriptional regulator, biotin operon repressor / biotin---[acetyl-CoA-carboxylase] ligase: V568_101301.
* Biotinyl-5'-AMP => Holo-[carboxylase]. Biotinyl-5'-AMP + Apo-[carboxylase] <=> AMP + Holo-[carboxylase] (R05145, EC 6.3.4.15). Catalysed by BirA family transcriptional regulator, biotin operon repressor / biotin---[acetyl-CoA-carboxylase] ligase: V568_101301.

Name of this pathway: Biotin metabolism - Brucella ceti TE28753-12
KEGG pathway bcee00780
Class: Metabolism > Metabolism of cofactors and vitamins

Biotin (vitamin H or vitamin B7) is the essential cofactor of biotin-dependent carboxylases, such as pyruvate carboxylase and acetyl-CoA carboxylase. Mammals cannot synthesize biotin, while in bacteria, fungi, and plants it is synthesized from pimelate thioester through different pathways. In E. coli and many organisms, pimelate thioester is derived from malonyl-ACP. The pathway starts with the methylation to malonyl-ACP methyl ester, followed by the fatty acid chain elongation cycle to form pimeloyl-ACP methyl ester, which is then demethylated to form pimeloyl-ACP. Pimeloyl-ACP is converted to biotin through the final four steps in the biotin bicyclic ring assembly, which are conserved among biotin-producing organisms. In B. subtilis, biotin is derived from pimeloyl-ACP formed by oxidative cleavage of long-chain acyl-ACPs. Some bacteria synthesize biotin from pimeloyl-CoA derived from pimelate. Biotin is covalently attached to biotin-dependent carboxylase by biotin protein ligase, also known as holocarboxylase synthase in mammals, to form an active holocarboxylase. After degradation of the biotinylated carboxylase into biocytin, it is further degraded by biotinidase to release free biotin, which is recycled in holocarboxylase synthesis. Biotin is catabolized by beta-oxidation of the valeric acid side chain or oxidation of sulfur in the heterocyclic ring.

## Modules complete in this genome
* Biotin biosynthesis, pimeloyl-ACP/CoA => biotin (M00123)
